cuticular wax biosynthesis

Organism: Brachypodium distachyon
Source: BrachypodiumCyc table of 20230103 (computationally predicted pathway/genome database)

Identifier: PWY-282
Pathway class: Epidermal Structures; Fatty Acid and Lipid Biosynthesis
Linked pathways: a very-long-chain fatty acyl-CoA -> very long chain fatty acid biosynthesis I
Evidence in the reference record: experimental
References: PMID 10330468, 16980563, 18621978, 17905869

Summary (from the reference record of this pathway):
Above-ground epidermal surfaces of vascular plants are covered by a lipophilic layer known as the cuticle. Plant cuticles are composed of cutin (cutin biosynthesis) and cuticular wax. The major components of cuticular wax are very long chain fatty acids (chain length is greater than 18 carbon) and very long chain fatty acid derived aldehydes, alkanes, secondary alcohols, ketones, primary alcohols, and wax esters. The composition of cuticular wax varies among species and even within species in different tissues and at different developmental stages.

Reaction steps:
1. a very-long-chain fatty acyl-CoA + NADPH + H+ => a very-long-chain fatty aldehyde + coenzyme A + NADP+ (EC 1.2.1; RXN-1021)
   no enzyme is linked to this step in the database
2. a very-long-chain fatty aldehyde => an alkane + carbon monoxide (EC 4.1.99.5; RXN-1025)
   enzyme: fatty aldehyde decarbonylase, encoded by Bradi1g31140, Bradi3g05880, Bradi3g28450, Bradi3g28460, Bradi3g48997, Bradi3g55100, Bradi4g30750, Bradi5g15480
3. an alkane => a secondary alcohol (RXN-1022)
   enzyme: midchain alkane hydroxylase, encoded by Bradi3g19240, Bradi3g19260
4. a secondary alcohol + an oxidized electron carrier => a ketone + a reduced two electron carrier (EC 1.1.99; RXN-1023)
   no enzyme is linked to this step in the database
5. a very-long-chain fatty acyl-CoA + 2 NADPH + 2 H+ => a very-long-chain fatty alcohol + 2 NADP+ + coenzyme A (EC 1.2.1; RXNQT-4192)
   no enzyme is linked to this step in the database
6. a very-long-chain fatty alcohol + a long-chain fatty acyl-CoA => a wax ester + coenzyme A (EC 2.3.1.75; RXNQT-4193)
   no enzyme is linked to this step in the database

Genes (10): Bradi1g31140, Bradi3g05880, Bradi3g28450, Bradi3g28460, Bradi3g48997, Bradi3g55100, Bradi4g30750, Bradi5g15480, Bradi3g19240, Bradi3g19260
